Integrated stress response (ISR) signaling pathway - Massilia violaceinigra
KEGG pathway mass04156
Organism: Massilia violaceinigra (Prokaryotes > Bacteria > Betaproteobacteria > Massilia)
Genes are placed on KEGG's reference pathway by orthology. The organism may not use every step.
Only part of this genome's gene assignments is listed here.
Class: Cellular Processes > Cell growth and death

Genes:
- CR152_27220: molecular chaperone DnaK [K04043]
- groL (CR152_13870): chaperonin GroEL [K04077; EC 5.6.1.7]
- CR152_18235: molecular chaperone HtpG [K04079]
- CR152_17355: gamma-glutamylcyclotransferase [K07232; EC 4.3.2.7]
